# Tyrosine metabolism - Sphingomonas radiodurans
KEGG pathway srad00350
Organism: Sphingomonas radiodurans (Prokaryotes > Bacteria > Alphaproteobacteria > Sphingomonas)
Derived from the reference map by orthology, which does not show that the pathway is active here.
Class: Metabolism > Amino acid metabolism

[Tyrosine degradation, tyrosine => homogentisate (module M00044, partly present)]
1. L-Tyrosine <=> 3-(4-Hydroxyphenyl)pyruvate. L-Tyrosine + 2-Oxoglutarate <=> 3-(4-Hydroxyphenyl)pyruvate + L-Glutamate (R00734, EC 2.6.1.1, 2.6.1.9). Catalysed by aspartate aminotransferase: LLW23_10135; histidinol-phosphate aminotransferase: LLW23_09155, hisC (LLW23_09915).
2. 3-(4-Hydroxyphenyl)pyruvate => Homogentisate. 3-(4-Hydroxyphenyl)pyruvate + Oxygen <=> Homogentisate + CO2 (R02521, EC 1.13.11.27). Catalysed by 4-hydroxyphenylpyruvate dioxygenase: hppD (LLW23_14800).
3. Homogentisate => 4-Maleylacetoacetate. Homogentisate + Oxygen <=> 4-Maleylacetoacetate (R02519, EC 1.13.11.5). Catalysed by homogentisate 1,2-dioxygenase: hmgA (LLW23_14795).
4. 4-Maleylacetoacetate <=> 4-Fumarylacetoacetate (R03181, EC 5.2.1.2). Catalysed by maleylacetoacetate isomerase: maiA (LLW23_07470).
5. 4-Fumarylacetoacetate => Acetoacetate + Fumarate. Acetoacetate + Fumarate <=> 4-Fumarylacetoacetate + H2O (R01364, EC 3.7.1.2). Catalysed by fumarylacetoacetate (FAA) hydrolase: LLW23_07745.

[Further reactions]
* 4-Hydroxyphenylacetaldehyde => 4-Hydroxyphenylethanol. 4-Hydroxyphenylethanol + NAD+ <=> 4-Hydroxyphenylacetaldehyde + NADH + H+ (R04304, EC 1.1.1.90). Catalysed by aryl-alcohol dehydrogenase: LLW23_13440.
* Succinate semialdehyde => Succinate. Succinate semialdehyde + NAD+ + H2O <=> Succinate + NADH + H+ (R00713, EC 1.2.1.16). Catalysed by succinate-semialdehyde dehydrogenase / glutarate-semialdehyde dehydrogenase: LLW23_16190.
* Succinate semialdehyde => Succinate. Succinate semialdehyde + NADP+ + H2O <=> Succinate + NADPH + H+ (R00714, EC 1.2.1.16, 1.2.1.79). Catalysed by succinate-semialdehyde dehydrogenase / glutarate-semialdehyde dehydrogenase: LLW23_16190.
* 3,4-Dihydroxyphenylethyleneglycol <=> 3,4-Dihydroxymandelaldehyde. 3,4-Dihydroxyphenylethyleneglycol + NAD+ <=> 3,4-Dihydroxymandelaldehyde + NADH + H+ (R04880, EC 1.1.1.1). Catalysed by S-(hydroxymethyl)glutathione dehydrogenase / alcohol dehydrogenase: LLW23_01320, LLW23_06260.
